Acetyl-CoA biosynthesis in Winogradskyella aurantia

Class: Metabolic intermediate biosynthesis. Proteins placed by automatic annotation (unreviewed entries).

Sub-pathway: acetyl-CoA from acetate
Step 1 of 2: acetate kinase (EC 2.7.2.1). Genes: ackA (CA834_04100, A0A265UX66)
  acetate + ATP = acetyl phosphate + ADP [RHEA:11352]
Step 2 of 2: phosphate acetyltransferase (EC 2.3.1.8). Genes: CA834_04105 (A0A265UWY0)
  acetyl-CoA + phosphate = acetyl phosphate + CoA [RHEA:19521]
